Protoporphyrin-IX biosynthesis in Acipenser ruthenus

Class: Porphyrin-containing compound metabolism. Proteins placed by automatic annotation (unreviewed entries).

Sub-pathway: 5-aminolevulinate from glycine
Step 1 of 1: 5-aminolevulinate synthase (EC 2.3.1.37). Genes: EOD39_12638 (A0A444UKX1), EOD39_20084 (A0A444UWD1), EOD39_19417 (A0A444UY51)
  succinyl-CoA + glycine + H(+) = 5-aminolevulinate + CO2 + CoA [RHEA:12921]

Sub-pathway: coproporphyrinogen-III from 5-aminolevulinate
Step 1 of 4: porphobilinogen synthase (EC 4.2.1.24). Genes: EOD39_20022 (A0A444UWM0)
  2 5-aminolevulinate = porphobilinogen + 2 H2O + H(+) [RHEA:24064]
Step 4 of 4: uroporphyrinogen decarboxylase (EC 4.1.1.37). Genes: EOD39_9155 (A0A444U1T8), EOD39_7050 (A0A662YXI7)
  uroporphyrinogen III + 4 H(+) = coproporphyrinogen III + 4 CO2 [RHEA:19865]
  uroporphyrinogen I + 4 H(+) = coproporphyrinogen I + 4 CO2 [RHEA:31239]

Sub-pathway: protoporphyrinogen-IX from coproporphyrinogen-III (O2 route)
Step 1 of 1: coproporphyrinogen oxidase (EC 1.3.3.3). Genes: EOD39_12511 (A0A662YSF5), EOD39_9647 (A0A662YW88)
  coproporphyrinogen III + O2 + 2 H(+) = protoporphyrinogen IX + 2 CO2 + 2 H2O [RHEA:18257]
